Organism: Pan paniscus
Source: Rat Genome Database Pathway Ontology annotations
Evidence codes: ISO sequence orthology

Genes annotated directly: ISO from SMPDB (15):
- BPGM (bisphosphoglycerate mutase)
- ENO1 (enolase 1)
- G6PC1 (glucose-6-phosphatase catalytic subunit 1)
- GALM (galactose mutarotase)
- GAPDH (glyceraldehyde-3-phosphate dehydrogenase)
- GPI (glucose-6-phosphate isomerase)
- HK2 (hexokinase 2)
- LOC100995352 (keratin-associated protein 10-2)
- PANK1 (pantothenate kinase 1)
- PFKM (phosphofructokinase, muscle)
- PGAM1 (phosphoglycerate mutase 1)
- PGAM2 (phosphoglycerate mutase 2)
- PKLR (pyruvate kinase L/R)
- SLC2A2 (solute carrier family 2 member 2)
- TPI1 (triosephosphate isomerase 1)

Pathway: glycogen storage disease type VII pathway
A type of glycogen storage disease pathway involving muscle phosphofructokinase.
Identifier: PW:0001997
Synonyms: glycogen storage disease pathway, type VII; muscle phosphofructokinase deficiency pathway; phosphofructokinase myopathy pathway
Parent terms: is a glycogen storage disease pathway
